AMP biosynthesis via salvage pathway in Flavobacterium terrigena

Class: Purine metabolism. Proteins placed by automatic annotation (unreviewed entries).

Sub-pathway: AMP from ADP
Step 1 of 1: adenylate kinase (EC 2.7.4.3). Genes: adk (SAMN05660918_1271, A0A1H6SLL9)
  AMP + ATP = 2 ADP [RHEA:12973]

Sub-pathway: AMP from adenine
Step 1 of 1: adenine phosphoribosyltransferase (EC 2.4.2.7). Genes: apt (SAMN05660918_1901, A0A1H6UNL0)
  AMP + diphosphate = 5-phospho-alpha-D-ribose 1-diphosphate + adenine [RHEA:16609]
